Organism: Equus caballus

Ligands in cell-cell communication lists:
NRXN1: listed by ConnectomeDB2025; inferred from the human pair; PMID 17042500, 33758193
PTPRD: listed by ConnectomeDB2025; inferred from the human pair; PMID 33758193

Receptor: NLGN3